(R,R)-butane-2,3-diol biosynthesis in Sporomusa ovata

Class: Polyol metabolism. Proteins placed by automatic annotation (unreviewed entries).

Sub-pathway: (R,R)-butane-2,3-diol from pyruvate
Step 2 of 3: acetolactate decarboxylase (EC 4.1.1.5). Genes: SpAn4DRAFT_0058 (A0A0U1L1N8)
  (2S)-2-acetolactate + H(+) = (R)-acetoin + CO2 [RHEA:21580]
